Glycerophospholipid metabolism in Alkalicoccus saliphilus

Class: Membrane lipid metabolism. Proteins placed by automatic annotation (unreviewed entries).

Member: glycerol-3-phosphate dehydrogenase [NAD(P)(+)] (EC 1.1.1.94); glycerol-3-phosphate dehydrogenase (NAD(+)) (EC 1.1.1.8). Genes: gpsA (C6Y45_00270, A0A2T4UAG6)
  sn-glycerol 3-phosphate + NAD(+) = dihydroxyacetone phosphate + NADH + H(+) [RHEA:11092]
  sn-glycerol 3-phosphate + NADP(+) = dihydroxyacetone phosphate + NADPH + H(+) [RHEA:11096]
Member: heptaprenylglyceryl phosphate synthase (EC 2.5.1.n9). Genes: pcrB (C6Y45_07450, A0A2T4U730)
  sn-glycerol 1-phosphate + all-trans-heptaprenyl diphosphate = 3-heptaprenyl-sn-glycero-1-phosphate + diphosphate [RHEA:33495]
